Bacterial secretion system - Clavibacter capsici
KEGG pathway ccap03070
Organism: Clavibacter capsici (Prokaryotes > Bacteria > Actinomycetota > Clavibacter)
Derived from the reference map by orthology, which does not show that the pathway is active here.
Class: Environmental Information Processing > Membrane transport

Genes:
  AES38_08785: preprotein translocase subunit SecD [K03072]
  AES38_08780: preprotein translocase subunit SecF [K03074]
  AES38_13520: preprotein translocase subunit SecE [K03073]
  AES38_08425: preprotein translocase subunit SecG [K03075]
  AES38_12555: preprotein translocase subunit SecY [K03076]
  AES38_08790: preprotein translocase subunit YajC [K03210]
  AES38_02120: preprotein translocase [K03217]
  AES38_14520: preprotein translocase YidC [K03217]
  AES38_04825: preprotein translocase subunit SecA [K03070; EC 7.4.2.8]
  AES38_06430: cell division protein FtsY [K03110]
  AES38_06435: signal recognition particle [K03106; EC 3.6.5.4]
  AES38_08150: translocase [K03116]
  AES38_05495: translocase [K03117]
  AES38_08145: preprotein translocase subunit TatC [K03118]
